Steroid degradation - Microbacterium oryzae
KEGG pathway moj00984
Organism: Microbacterium oryzae (Prokaryotes > Bacteria > Actinomycetota > Microbacterium)
Derived from the reference map by orthology, which does not show that the pathway is active here.
Class: Metabolism > Xenobiotics biodegradation and metabolism

Reactions:
3-[(3aS,4S,5R,7aS)-5-Hydroxy-7a-methyl-1-oxooctahydro-1H-inden-4-yl]-3-oxopropanoyl-CoA => Acetyl-CoA + (3aS,4S,5R,7aS)-5-Hydroxy-7a-methyl-1-oxooctahydro-1H-indene-4-carboxyl-CoA. 3-[(3aS,4S,5R,7aS)-5-Hydroxy-7a-methyl-1-oxooctahydro-1H-inden-4-yl]-3-oxopropanoyl-CoA + CoA <=> (3aS,4S,5R,7aS)-5-Hydroxy-7a-methyl-1-oxooctahydro-1H-indene-4-carboxyl-CoA + Acetyl-CoA (R13479, EC 2.3.1.16). Catalysed by acetyl-CoA acyltransferase: D7D94_02175.
9-Carboxy-6-methyl-3,7-dioxononanoyl-CoA => Acetyl-CoA + 7-Carboxy-4-methyl-5-oxoheptanoyl-CoA. 9-Carboxy-6-methyl-3,7-dioxononanoyl-CoA + CoA <=> 7-Carboxy-4-methyl-5-oxoheptanoyl-CoA + Acetyl-CoA (R13483, EC 2.3.1.16). Catalysed by acetyl-CoA acyltransferase: D7D94_02175.
3,24-Dioxocholest-4-en-26-oyl-CoA => Propanoyl-CoA + 3-Oxochol-4-en-24-oyl-CoA. 3,24-Dioxocholest-4-en-26-oyl-CoA + CoA <=> 3-Oxochol-4-en-24-oyl-CoA + Propanoyl-CoA (R13467, EC 2.3.1.16). Catalysed by acetyl-CoA acyltransferase: D7D94_02175.
3,22-Dioxochol-4-en-24-oyl-CoA => Acetyl-CoA + 3-Oxopregnene-20-carboxyl-CoA. 3,22-Dioxochol-4-en-24-oyl-CoA + CoA <=> 3-Oxopregnene-20-carboxyl-CoA + Acetyl-CoA (R13471, EC 2.3.1.16). Catalysed by acetyl-CoA acyltransferase: D7D94_02175.
